1,6-anhydro-N-acetylmuramate degradation in Roseitalea porphyridii

Class: Amino-sugar metabolism. Proteins placed by automatic annotation (unreviewed entries).

Member: anhydro-N-acetylmuramic acid kinase (EC 2.7.1.170). Genes: anmK (E0E05_04035, A0A4P6UXT2)
  1,6-anhydro-N-acetyl-beta-muramate + ATP + H2O = N-acetyl-D-muramate 6-phosphate + ADP + H(+) [RHEA:24952]
